Alanine and Aspartate Metabolism in Alloscardovia criceti DSM 17774
Subsystem of EMBL GEMs Alloscardovia criceti DSM 17774, a genome-scale metabolic model of Alloscardovia criceti DSM 17774. It holds 6 reactions and 6 genes.
The model file names no subsystems; reactions are grouped by the subsystem or pathway that their identifiers have in BiGG, VMH, KEGG or MetaCyc, so a group may be only a fragment of its pathway.

1. Alanine racemase (ALAR), EC 5.1.1.1
   L-Alanine <-> D-Alanine  (cytosol)
   Genes: WP_018143150.1

2. L-alanine transaminase (ALATA_L), EC 2.6.1.2
   2-Oxoglutarate + L-Alanine <-> L-Glutamate + Pyruvate  (cytosol)
   Genes: WP_018142838.1 or WP_018143052.1

3. Aspartate transaminase (ASPTA), EC 2.6.1.1
   2-Oxoglutarate + L-Aspartate <-> L-Glutamate + Oxaloacetate  (cytosol)
   Genes: WP_018143052.1 or WP_018143359.1

4. L-asparaginase (ASNNpp), EC 3.5.1.38
   L-Asparagine + H2O -> L-Aspartate + Ammonium  (periplasm)
   Genes: WP_018142831.1

5. L-asparaginase (ASNN), EC 3.5.1.38
   L-Asparagine + H2O -> L-Aspartate + Ammonium  (cytosol)
   Genes: WP_018142831.1

6. Asparagine synthase (glutamine-hydrolysing) (ASNS1), EC 6.3.5.4
   L-Aspartate + ATP + L-Glutamine + H2O -> AMP + L-Asparagine + L-Glutamate + H+ + Diphosphate  (cytosol)
   Genes: WP_018143137.1

Genes: WP_018143150.1, WP_018142838.1, WP_018143052.1, WP_018142831.1, WP_018143137.1, WP_018143359.1